AGORA2 Coprococcus comes ERR1022354: Transport, extracellular (part 1 of 2)
Organism: Coprococcus comes ERR1022354
133 reactions and 99 genes.

1. 4-aminobenzoic acid transport via proton symport
   4-Aminobenzoate [extracellular space] + proton [extracellular space] → 4-Aminobenzoate [cytosol] + proton [cytosol]

2. trans-4-hydroxy-L-proline transport
   trans-4-hydroxy-L-proline [extracellular space] + proton [extracellular space] ⇌ trans-4-hydroxy-L-proline [cytosol] + proton [cytosol]

3. N-Acetyl-D-glucosamine transport via PEP:Pyr PTS, EC 2.7.1.69
   N-acetyl-D-glucosamine [extracellular space] + Phosphoenolpyruvate [cytosol] → N-acetyl-D-glucosamine 6-phosphate(2-) [cytosol] + Pyruvate [cytosol]
   Genes: unknown genes and (ERR1022354.contigs.RAST.CDS.40 or ERR1022354.contigs.RAST.CDS.2559)

4. acetate transporter
   Acetate [extracellular space] ⇌ Acetate [cytosol]

5. adenine transport in via proton symport
   Adenine [extracellular space] + proton [extracellular space] → Adenine [cytosol] + proton [cytosol]

6. Adenosylcobalamin transport via ABC system
   Adenosylcobalamin [extracellular space] + ATP [cytosol] + Water [cytosol] → Adenosylcobalamin [cytosol] + ADP [cytosol] + proton [cytosol] + hydrogenphosphate [cytosol]
   Genes: ERR1022354.contigs.RAST.CDS.2885 and ERR1022354.contigs.RAST.CDS.2886 and ERR1022354.contigs.RAST.CDS.2884

7. L-alanyl-L-aspartate transport via ABC system
   L-alanyl-L-aspartate [extracellular space] + ATP [cytosol] + Water [cytosol] → ADP [cytosol] + L-alanyl-L-aspartate [cytosol] + proton [cytosol] + hydrogenphosphate [cytosol]
   Genes: (ERR1022354.contigs.RAST.CDS.2458 or ERR1022354.contigs.RAST.CDS.350 or ERR1022354.contigs.RAST.CDS.1173 or ERR1022354.contigs.RAST.CDS.2010 or ERR1022354.contigs.RAST.CDS.771) or (ERR1022354.contigs.RAST.CDS.1175 or ERR1022354.contigs.RAST.CDS.2460 or ERR1022354.contigs.RAST.CDS.352 or ERR1022354.contigs.RAST.CDS.2008 or ERR1022354.contigs.RAST.CDS.773) or (ERR1022354.contigs.RAST.CDS.2009 or ERR1022354.contigs.RAST.CDS.772 or ERR1022354.contigs.RAST.CDS.2459 or ERR1022354.contigs.RAST.CDS.1174 or ERR1022354.contigs.RAST.CDS.351) or (ERR1022354.contigs.RAST.CDS.1177 or ERR1022354.contigs.RAST.CDS.775 or ERR1022354.contigs.RAST.CDS.2463 or ERR1022354.contigs.RAST.CDS.2011 or ERR1022354.contigs.RAST.CDS.354)

8. L-alanyl-L-glutamine transport via ABC system
   L-alanyl-L-glutamine [extracellular space] + ATP [cytosol] + Water [cytosol] → ADP [cytosol] + L-alanyl-L-glutamine [cytosol] + proton [cytosol] + hydrogenphosphate [cytosol]
   Genes: (ERR1022354.contigs.RAST.CDS.2458 or ERR1022354.contigs.RAST.CDS.350 or ERR1022354.contigs.RAST.CDS.1173 or ERR1022354.contigs.RAST.CDS.2010 or ERR1022354.contigs.RAST.CDS.771) or (ERR1022354.contigs.RAST.CDS.2460 or ERR1022354.contigs.RAST.CDS.352 or ERR1022354.contigs.RAST.CDS.2008 or ERR1022354.contigs.RAST.CDS.773 or ERR1022354.contigs.RAST.CDS.1175) or (ERR1022354.contigs.RAST.CDS.2009 or ERR1022354.contigs.RAST.CDS.2459 or ERR1022354.contigs.RAST.CDS.772 or ERR1022354.contigs.RAST.CDS.351 or ERR1022354.contigs.RAST.CDS.1174) or (ERR1022354.contigs.RAST.CDS.1177 or ERR1022354.contigs.RAST.CDS.775 or ERR1022354.contigs.RAST.CDS.2463 or ERR1022354.contigs.RAST.CDS.2011 or ERR1022354.contigs.RAST.CDS.354)

9. L-alanyl-L-glutamate transport via ABC system
   L-alanyl-L-glutamate [extracellular space] + ATP [cytosol] + Water [cytosol] → ADP [cytosol] + L-alanyl-L-glutamate [cytosol] + proton [cytosol] + hydrogenphosphate [cytosol]
   Genes: (ERR1022354.contigs.RAST.CDS.2458 or ERR1022354.contigs.RAST.CDS.350 or ERR1022354.contigs.RAST.CDS.1173 or ERR1022354.contigs.RAST.CDS.2010 or ERR1022354.contigs.RAST.CDS.771) or (ERR1022354.contigs.RAST.CDS.1175 or ERR1022354.contigs.RAST.CDS.2008 or ERR1022354.contigs.RAST.CDS.773 or ERR1022354.contigs.RAST.CDS.2460 or ERR1022354.contigs.RAST.CDS.352) or (ERR1022354.contigs.RAST.CDS.772 or ERR1022354.contigs.RAST.CDS.2459 or ERR1022354.contigs.RAST.CDS.2009 or ERR1022354.contigs.RAST.CDS.351 or ERR1022354.contigs.RAST.CDS.1174) or (ERR1022354.contigs.RAST.CDS.775 or ERR1022354.contigs.RAST.CDS.2463 or ERR1022354.contigs.RAST.CDS.1177 or ERR1022354.contigs.RAST.CDS.354 or ERR1022354.contigs.RAST.CDS.2011)

10. L-alanylglycine transport via ABC system
   L-alanylglycine [extracellular space] + ATP [cytosol] + Water [cytosol] → ADP [cytosol] + L-alanylglycine [cytosol] + proton [cytosol] + hydrogenphosphate [cytosol]
   Genes: (ERR1022354.contigs.RAST.CDS.350 or ERR1022354.contigs.RAST.CDS.2458 or ERR1022354.contigs.RAST.CDS.1173 or ERR1022354.contigs.RAST.CDS.771 or ERR1022354.contigs.RAST.CDS.2010) or (ERR1022354.contigs.RAST.CDS.1175 or ERR1022354.contigs.RAST.CDS.352 or ERR1022354.contigs.RAST.CDS.2460 or ERR1022354.contigs.RAST.CDS.2008 or ERR1022354.contigs.RAST.CDS.773) or (ERR1022354.contigs.RAST.CDS.2009 or ERR1022354.contigs.RAST.CDS.772 or ERR1022354.contigs.RAST.CDS.2459 or ERR1022354.contigs.RAST.CDS.351 or ERR1022354.contigs.RAST.CDS.1174) or (ERR1022354.contigs.RAST.CDS.2463 or ERR1022354.contigs.RAST.CDS.775 or ERR1022354.contigs.RAST.CDS.1177 or ERR1022354.contigs.RAST.CDS.354 or ERR1022354.contigs.RAST.CDS.2011)

11. L-alanyl-L-histidine transport via ABC system
   L-alanyl-L-histidine [extracellular space] + ATP [cytosol] + Water [cytosol] → ADP [cytosol] + L-alanyl-L-histidine [cytosol] + proton [cytosol] + hydrogenphosphate [cytosol]
   Genes: (ERR1022354.contigs.RAST.CDS.771 or ERR1022354.contigs.RAST.CDS.2010 or ERR1022354.contigs.RAST.CDS.1173 or ERR1022354.contigs.RAST.CDS.350 or ERR1022354.contigs.RAST.CDS.2458) or (ERR1022354.contigs.RAST.CDS.1175 or ERR1022354.contigs.RAST.CDS.2008 or ERR1022354.contigs.RAST.CDS.773 or ERR1022354.contigs.RAST.CDS.2460 or ERR1022354.contigs.RAST.CDS.352) or (ERR1022354.contigs.RAST.CDS.2459 or ERR1022354.contigs.RAST.CDS.772 or ERR1022354.contigs.RAST.CDS.2009 or ERR1022354.contigs.RAST.CDS.351 or ERR1022354.contigs.RAST.CDS.1174) or (ERR1022354.contigs.RAST.CDS.2011 or ERR1022354.contigs.RAST.CDS.354 or ERR1022354.contigs.RAST.CDS.1177 or ERR1022354.contigs.RAST.CDS.2463 or ERR1022354.contigs.RAST.CDS.775)

12. L-alanyl-L-leucine transport via ABC system
   L-alanyl-L-leucine [extracellular space] + ATP [cytosol] + Water [cytosol] → ADP [cytosol] + L-alanyl-L-leucine [cytosol] + proton [cytosol] + hydrogenphosphate [cytosol]
   Genes: (ERR1022354.contigs.RAST.CDS.2458 or ERR1022354.contigs.RAST.CDS.350 or ERR1022354.contigs.RAST.CDS.771 or ERR1022354.contigs.RAST.CDS.2010 or ERR1022354.contigs.RAST.CDS.1173) or (ERR1022354.contigs.RAST.CDS.352 or ERR1022354.contigs.RAST.CDS.2460 or ERR1022354.contigs.RAST.CDS.773 or ERR1022354.contigs.RAST.CDS.2008 or ERR1022354.contigs.RAST.CDS.1175) or (ERR1022354.contigs.RAST.CDS.772 or ERR1022354.contigs.RAST.CDS.2459 or ERR1022354.contigs.RAST.CDS.2009 or ERR1022354.contigs.RAST.CDS.1174 or ERR1022354.contigs.RAST.CDS.351) or (ERR1022354.contigs.RAST.CDS.1177 or ERR1022354.contigs.RAST.CDS.2463 or ERR1022354.contigs.RAST.CDS.775 or ERR1022354.contigs.RAST.CDS.2011 or ERR1022354.contigs.RAST.CDS.354)

13. L-alanyl-L-threonine transport via ABC system
   L-alanyl-L-threonine [extracellular space] + ATP [cytosol] + Water [cytosol] → ADP [cytosol] + L-alanyl-L-threonine [cytosol] + proton [cytosol] + hydrogenphosphate [cytosol]
   Genes: (ERR1022354.contigs.RAST.CDS.1173 or ERR1022354.contigs.RAST.CDS.2010 or ERR1022354.contigs.RAST.CDS.771 or ERR1022354.contigs.RAST.CDS.2458 or ERR1022354.contigs.RAST.CDS.350) or (ERR1022354.contigs.RAST.CDS.1175 or ERR1022354.contigs.RAST.CDS.2008 or ERR1022354.contigs.RAST.CDS.773 or ERR1022354.contigs.RAST.CDS.352 or ERR1022354.contigs.RAST.CDS.2460) or (ERR1022354.contigs.RAST.CDS.351 or ERR1022354.contigs.RAST.CDS.1174 or ERR1022354.contigs.RAST.CDS.772 or ERR1022354.contigs.RAST.CDS.2459 or ERR1022354.contigs.RAST.CDS.2009) or (ERR1022354.contigs.RAST.CDS.354 or ERR1022354.contigs.RAST.CDS.2011 or ERR1022354.contigs.RAST.CDS.2463 or ERR1022354.contigs.RAST.CDS.775 or ERR1022354.contigs.RAST.CDS.1177)

14. Alanine-Sodium symporter
   L-alanine [extracellular space] + Sodium [extracellular space] ⇌ L-alanine [cytosol] + Sodium [cytosol]
   Genes: ERR1022354.contigs.RAST.CDS.2197 or ERR1022354.contigs.RAST.CDS.1052

15. arbutin transport via PEP:Pyr PTS
   Arbutin [extracellular space] + Phosphoenolpyruvate [cytosol] → Arbutin 6-phosphate [cytosol] + Pyruvate [cytosol]
   Genes: (ERR1022354.contigs.RAST.CDS.40 or ERR1022354.contigs.RAST.CDS.2559) and unknown genes

16. L-arabinose transport via ABC system, EC 3.6.3.17
   L-arabinose [extracellular space] + ATP [cytosol] + Water [cytosol] → ADP [cytosol] + L-arabinose [cytosol] + proton [cytosol] + hydrogenphosphate [cytosol]
   Genes: ((ERR1022354.contigs.RAST.CDS.264 or ERR1022354.contigs.RAST.CDS.1049) and (ERR1022354.contigs.RAST.CDS.1050 or ERR1022354.contigs.RAST.CDS.263) and (ERR1022354.contigs.RAST.CDS.1051 or ERR1022354.contigs.RAST.CDS.262)) or ERR1022354.contigs.RAST.CDS.1531

17. L-aspartate reversible transport via proton symport
   L-aspartate [extracellular space] + proton [extracellular space] ⇌ L-aspartate [cytosol] + proton [cytosol]

18. Biotin transport via ABC system
   ATP [cytosol] + Biotin [extracellular space] + Water [cytosol] → ADP [cytosol] + Biotin [cytosol] + proton [cytosol] + hydrogenphosphate [cytosol]
   Genes: ERR1022354.contigs.RAST.CDS.1124

19. butanesulfonate transport via ABC system
   ATP [cytosol] + butanesulfonate [extracellular space] + Water [cytosol] → ADP [cytosol] + butanesulfonate [cytosol] + proton [cytosol] + hydrogenphosphate [cytosol]
   Genes: unknown gene and ERR1022354.contigs.RAST.CDS.597 and unknown gene

20. Butyrate Transport via Proton Symport, Reversible
   Butyrate [extracellular space] + proton [extracellular space] ⇌ Butyrate [cytosol] + proton [cytosol]

21. Calcium transport via proton antiport, irreversible
   calcium(2+) [extracellular space] + proton [cytosol] → calcium(2+) [cytosol] + proton [extracellular space]

22. Cob(1)alamin transport via ABC system, EC 3.6.3.33
   ATP [cytosol] + Cob(I)alamin [extracellular space] + Water [cytosol] → ADP [cytosol] + Cob(I)alamin [cytosol] + proton [cytosol] + hydrogenphosphate [cytosol]
   Genes: unknown gene and ERR1022354.contigs.RAST.CDS.2885 and ERR1022354.contigs.RAST.CDS.2884 and ERR1022354.contigs.RAST.CDS.2886

23. Cob(II)alamin transport via ABC system
   ATP [cytosol] + Cob(II)alamin [extracellular space] + Water [cytosol] → ADP [cytosol] + Cob(II)alamin [cytosol] + proton [cytosol] + hydrogenphosphate [cytosol]
   Genes: ERR1022354.contigs.RAST.CDS.2886 and ERR1022354.contigs.RAST.CDS.2884 and ERR1022354.contigs.RAST.CDS.2885

24. cadmium transport out via ABC system, EC 3.6.3.3, 3.6.3.46
   ATP [cytosol] + Cadmium [cytosol] + Water [cytosol] → ADP [cytosol] + Cadmium [extracellular space] + proton [cytosol] + hydrogenphosphate [cytosol]
   Genes: ERR1022354.contigs.RAST.CDS.1422 or ERR1022354.contigs.RAST.CDS.1408 or ERR1022354.contigs.RAST.CDS.97

25. L-cysteinylglycine transport via ABC system
   ATP [cytosol] + L-cysteinylglycine [extracellular space] + Water [cytosol] → ADP [cytosol] + L-cysteinylglycine [cytosol] + proton [cytosol] + hydrogenphosphate [cytosol]
   Genes: (ERR1022354.contigs.RAST.CDS.2458 or ERR1022354.contigs.RAST.CDS.350 or ERR1022354.contigs.RAST.CDS.2010 or ERR1022354.contigs.RAST.CDS.771 or ERR1022354.contigs.RAST.CDS.1173) or (ERR1022354.contigs.RAST.CDS.1175 or ERR1022354.contigs.RAST.CDS.2460 or ERR1022354.contigs.RAST.CDS.352 or ERR1022354.contigs.RAST.CDS.2008 or ERR1022354.contigs.RAST.CDS.773) or (ERR1022354.contigs.RAST.CDS.772 or ERR1022354.contigs.RAST.CDS.2459 or ERR1022354.contigs.RAST.CDS.2009 or ERR1022354.contigs.RAST.CDS.351 or ERR1022354.contigs.RAST.CDS.1174) or (ERR1022354.contigs.RAST.CDS.775 or ERR1022354.contigs.RAST.CDS.2463 or ERR1022354.contigs.RAST.CDS.1177 or ERR1022354.contigs.RAST.CDS.354 or ERR1022354.contigs.RAST.CDS.2011)

26. CO2 Transporter via Diffusion
   Carbon dioxide [extracellular space] ⇌ Carbon dioxide [cytosol]

27. cobalt transport in/out via permease (no H+)
   Co2+ [cytosol] ⇌ Co2+ [extracellular space]

28. chromate transport out via proton antiport
   chromate [cytosol] + proton [extracellular space] ⇌ chromate [extracellular space] + proton [cytosol]
   Genes: ERR1022354.contigs.RAST.CDS.2989 or ERR1022354.contigs.RAST.CDS.740

29. cytosine transport in via proton symport
   cytosine [extracellular space] + proton [extracellular space] → cytosine [cytosol] + proton [cytosol]
   Genes: unknown gene and ERR1022354.contigs.RAST.CDS.1203

30. L-cysteine transport via ABC system, EC 3.6.3.21
   ATP [cytosol] + L-cysteine [extracellular space] + Water [cytosol] → ADP [cytosol] + L-cysteine [cytosol] + proton [cytosol] + hydrogenphosphate [cytosol]
   Genes: ERR1022354.contigs.RAST.CDS.80 or ERR1022354.contigs.RAST.CDS.849

31. M-diaminopimelic acid ABC transport
   meso-2,6-Diaminoheptanedioate [extracellular space] + ATP [cytosol] + Water [cytosol] → meso-2,6-Diaminoheptanedioate [cytosol] + ADP [cytosol] + proton [cytosol] + hydrogenphosphate [cytosol]

32. 2-dehydro-3-deoxy-D-gluconate transport via proton symport, reversible
   2-Dehydro-3-deoxy-D-gluconate [extracellular space] + proton [extracellular space] ⇌ 2-Dehydro-3-deoxy-D-gluconate [cytosol] + proton [cytosol]
   Genes: ERR1022354.contigs.RAST.CDS.1159

33. Dextrin uptake via ABC transporter
   ATP [cytosol] + Dextrin [extracellular space] + Water [cytosol] → ADP [cytosol] + Dextrin [cytosol] + proton [cytosol] + hydrogenphosphate [cytosol]

34. Deoxyribose transport via ABC system
   ATP [cytosol] + 2-deoxy-D-ribose [extracellular space] + Water [cytosol] → ADP [cytosol] + 2-deoxy-D-ribose [cytosol] + proton [cytosol] + hydrogenphosphate [cytosol]
   Genes: unknown gene and (ERR1022354.contigs.RAST.CDS.323 or ERR1022354.contigs.RAST.CDS.2665 or ERR1022354.contigs.RAST.CDS.321) and ERR1022354.contigs.RAST.CDS.2238 and unknown gene

35. D-Lactate Transport via Proton Symport
   proton [extracellular space] + D-lactate [extracellular space] ⇌ proton [cytosol] + D-lactate [cytosol]

36. ethanesulfonate transport via ABC system
   ATP [cytosol] + ethanesulfonate [extracellular space] + Water [cytosol] → ADP [cytosol] + ethanesulfonate [cytosol] + proton [cytosol] + hydrogenphosphate [cytosol]
   Genes: unknown gene and ERR1022354.contigs.RAST.CDS.597 and unknown gene

37. iron (II) transport via ABC system
   ATP [cytosol] + Fe2+ [extracellular space] + Water [cytosol] → ADP [cytosol] + Fe2+ [cytosol] + proton [cytosol] + hydrogenphosphate [cytosol]
   Genes: ERR1022354.contigs.RAST.CDS.1927 or ERR1022354.contigs.RAST.CDS.1416

38. iron (III) transport via ABC system, EC 3.6.3.30
   ATP [cytosol] + Fe3+ [extracellular space] + Water [cytosol] → ADP [cytosol] + Fe3+ [cytosol] + proton [cytosol] + hydrogenphosphate [cytosol]

39. Folate Transport via Proton Symport
   Folate [extracellular space] + proton [extracellular space] ⇌ Folate [cytosol] + proton [cytosol]

40. formate transport via diffusion
   Formate [extracellular space] ⇌ Formate [cytosol]

41. D-fructose transport via PEP:Pyr PTS
   D-Fructose [extracellular space] + Phosphoenolpyruvate [cytosol] → D-Fructose 1-phosphate [cytosol] + Pyruvate [cytosol]
   Genes: ERR1022354.contigs.RAST.CDS.1641 and unknown gene and ERR1022354.contigs.RAST.CDS.1641 and ERR1022354.contigs.RAST.CDS.1641 and (ERR1022354.contigs.RAST.CDS.2559 or ERR1022354.contigs.RAST.CDS.40)

42. Transport of D-Fructose via Uniport
   D-Fructose [extracellular space] ⇌ D-Fructose [cytosol]

43. Galactitol transport via PEP:Pyr PTS
   galactitol [extracellular space] + Phosphoenolpyruvate [cytosol] → Galactitol 1-phosphate [cytosol] + Pyruvate [cytosol]
   Genes: unknown genes and (ERR1022354.contigs.RAST.CDS.40 or ERR1022354.contigs.RAST.CDS.2559) and unknown genes

44. D-galactose transport via ABC system, EC 3.6.3.17
   ATP [cytosol] + D-Galactose [extracellular space] + Water [cytosol] → ADP [cytosol] + D-Galactose [cytosol] + proton [cytosol] + hydrogenphosphate [cytosol]
   Genes: (ERR1022354.contigs.RAST.CDS.1827 or ERR1022354.contigs.RAST.CDS.322) and ERR1022354.contigs.RAST.CDS.1828 and ERR1022354.contigs.RAST.CDS.1826

45. D-glucosamine transport via PEP:Pyr PTS
   D-Glucosamine [extracellular space] + Phosphoenolpyruvate [cytosol] → D-Glucosamine 6-phosphate [cytosol] + Pyruvate [cytosol]
   Genes: (ERR1022354.contigs.RAST.CDS.40 or ERR1022354.contigs.RAST.CDS.2559) and unknown gene

46. Glycoaldehydye reversible transport
   glycolaldehyde [extracellular space] ⇌ glycolaldehyde [cytosol]

47. D-glucose transport via ABC system, EC 3.6.3.17
   ATP [cytosol] + D-glucose [extracellular space] + Water [cytosol] → ADP [cytosol] + D-glucose [cytosol] + proton [cytosol] + hydrogenphosphate [cytosol]
   Genes: ((ERR1022354.contigs.RAST.CDS.1050 or ERR1022354.contigs.RAST.CDS.263) and (ERR1022354.contigs.RAST.CDS.264 or ERR1022354.contigs.RAST.CDS.1049) and (ERR1022354.contigs.RAST.CDS.1051 or ERR1022354.contigs.RAST.CDS.262)) or ERR1022354.contigs.RAST.CDS.1531

48. D-glucose transport via PEP:Pyr PTS
   D-glucose [extracellular space] + Phosphoenolpyruvate [cytosol] → D-Glucose 6-phosphate [cytosol] + Pyruvate [cytosol]
   Genes: (unknown gene and (ERR1022354.contigs.RAST.CDS.40 or ERR1022354.contigs.RAST.CDS.2559) and unknown genes or (ERR1022354.contigs.RAST.CDS.123 and ERR1022354.contigs.RAST.CDS.123)

49. L-glutamine transport via ABC system, EC 3.6.3.21
   ATP [cytosol] + L-glutamine [extracellular space] + Water [cytosol] → ADP [cytosol] + L-glutamine [cytosol] + proton [cytosol] + hydrogenphosphate [cytosol]
   Genes: ERR1022354.contigs.RAST.CDS.128 and ERR1022354.contigs.RAST.CDS.127 and unknown gene

50. L-glutamate transport via ABC system, EC 3.6.3.21
   ATP [cytosol] + L-glutamate [extracellular space] + Water [cytosol] → ADP [cytosol] + L-glutamate [cytosol] + proton [cytosol] + hydrogenphosphate [cytosol]
   Genes: ERR1022354.contigs.RAST.CDS.2644

51. Glycyl-L-asparagine transport via ABC system
   ATP [cytosol] + Glycyl-L-asparagine [extracellular space] + Water [cytosol] → ADP [cytosol] + Glycyl-L-asparagine [cytosol] + proton [cytosol] + hydrogenphosphate [cytosol]
   Genes: (ERR1022354.contigs.RAST.CDS.2458 or ERR1022354.contigs.RAST.CDS.350 or ERR1022354.contigs.RAST.CDS.2010 or ERR1022354.contigs.RAST.CDS.771 or ERR1022354.contigs.RAST.CDS.1173) or (ERR1022354.contigs.RAST.CDS.1175 or ERR1022354.contigs.RAST.CDS.2460 or ERR1022354.contigs.RAST.CDS.352 or ERR1022354.contigs.RAST.CDS.2008 or ERR1022354.contigs.RAST.CDS.773) or (ERR1022354.contigs.RAST.CDS.2009 or ERR1022354.contigs.RAST.CDS.2459 or ERR1022354.contigs.RAST.CDS.772 or ERR1022354.contigs.RAST.CDS.351 or ERR1022354.contigs.RAST.CDS.1174) or (ERR1022354.contigs.RAST.CDS.1177 or ERR1022354.contigs.RAST.CDS.2463 or ERR1022354.contigs.RAST.CDS.775 or ERR1022354.contigs.RAST.CDS.2011 or ERR1022354.contigs.RAST.CDS.354)

52. Glycyl-L-aspartate transport via ABC system
   ATP [cytosol] + Glycyl-L-aspartate [extracellular space] + Water [cytosol] → ADP [cytosol] + Glycyl-L-aspartate [cytosol] + proton [cytosol] + hydrogenphosphate [cytosol]
   Genes: (ERR1022354.contigs.RAST.CDS.2458 or ERR1022354.contigs.RAST.CDS.350 or ERR1022354.contigs.RAST.CDS.1173 or ERR1022354.contigs.RAST.CDS.2010 or ERR1022354.contigs.RAST.CDS.771) or (ERR1022354.contigs.RAST.CDS.1175 or ERR1022354.contigs.RAST.CDS.773 or ERR1022354.contigs.RAST.CDS.2008 or ERR1022354.contigs.RAST.CDS.2460 or ERR1022354.contigs.RAST.CDS.352) or (ERR1022354.contigs.RAST.CDS.1174 or ERR1022354.contigs.RAST.CDS.351 or ERR1022354.contigs.RAST.CDS.2009 or ERR1022354.contigs.RAST.CDS.772 or ERR1022354.contigs.RAST.CDS.2459) or (ERR1022354.contigs.RAST.CDS.1177 or ERR1022354.contigs.RAST.CDS.2463 or ERR1022354.contigs.RAST.CDS.775 or ERR1022354.contigs.RAST.CDS.2011 or ERR1022354.contigs.RAST.CDS.354)

53. sn-Glycerol 3-phosphate transport via ABC system, EC 3.6.3.20
   ATP [cytosol] + Glycerol 3-phosphate [extracellular space] + Water [cytosol] → ADP [cytosol] + Glycerol 3-phosphate [cytosol] + proton [cytosol] + hydrogenphosphate [cytosol]
   Genes: ERR1022354.contigs.RAST.CDS.877

54. Gly-Cys ABC transporter
   ATP [cytosol] + Gly-Cys [extracellular space] + Water [cytosol] → ADP [cytosol] + Gly-Cys [cytosol] + proton [cytosol] + hydrogenphosphate [cytosol]
   Genes: (ERR1022354.contigs.RAST.CDS.2458 or ERR1022354.contigs.RAST.CDS.350 or ERR1022354.contigs.RAST.CDS.771 or ERR1022354.contigs.RAST.CDS.2010 or ERR1022354.contigs.RAST.CDS.1173) or (ERR1022354.contigs.RAST.CDS.1175 or ERR1022354.contigs.RAST.CDS.352 or ERR1022354.contigs.RAST.CDS.2460 or ERR1022354.contigs.RAST.CDS.2008 or ERR1022354.contigs.RAST.CDS.773) or (ERR1022354.contigs.RAST.CDS.1174 or ERR1022354.contigs.RAST.CDS.351 or ERR1022354.contigs.RAST.CDS.2009 or ERR1022354.contigs.RAST.CDS.772 or ERR1022354.contigs.RAST.CDS.2459) or (ERR1022354.contigs.RAST.CDS.2011 or ERR1022354.contigs.RAST.CDS.354 or ERR1022354.contigs.RAST.CDS.1177 or ERR1022354.contigs.RAST.CDS.775 or ERR1022354.contigs.RAST.CDS.2463)

55. Glycerol Transport via Channel
   Glycerol [cytosol] ⇌ Glycerol [extracellular space]
   Genes: ERR1022354.contigs.RAST.CDS.344

56. Glycyl-L-glutamine transport via ABC system
   ATP [cytosol] + Glycyl-L-glutamine [extracellular space] + Water [cytosol] → ADP [cytosol] + Glycyl-L-glutamine [cytosol] + proton [cytosol] + hydrogenphosphate [cytosol]
   Genes: (ERR1022354.contigs.RAST.CDS.350 or ERR1022354.contigs.RAST.CDS.2458 or ERR1022354.contigs.RAST.CDS.771 or ERR1022354.contigs.RAST.CDS.2010 or ERR1022354.contigs.RAST.CDS.1173) or (ERR1022354.contigs.RAST.CDS.1175 or ERR1022354.contigs.RAST.CDS.2008 or ERR1022354.contigs.RAST.CDS.773 or ERR1022354.contigs.RAST.CDS.2460 or ERR1022354.contigs.RAST.CDS.352) or (ERR1022354.contigs.RAST.CDS.2009 or ERR1022354.contigs.RAST.CDS.772 or ERR1022354.contigs.RAST.CDS.2459 or ERR1022354.contigs.RAST.CDS.1174 or ERR1022354.contigs.RAST.CDS.351) or (ERR1022354.contigs.RAST.CDS.354 or ERR1022354.contigs.RAST.CDS.2011 or ERR1022354.contigs.RAST.CDS.775 or ERR1022354.contigs.RAST.CDS.2463 or ERR1022354.contigs.RAST.CDS.1177)

57. Glycyl-L-glutamate transport via ABC system
   ATP [cytosol] + Glycyl-L-glutamate [extracellular space] + Water [cytosol] → ADP [cytosol] + Glycyl-L-glutamate [cytosol] + proton [cytosol] + hydrogenphosphate [cytosol]
   Genes: (ERR1022354.contigs.RAST.CDS.350 or ERR1022354.contigs.RAST.CDS.2458 or ERR1022354.contigs.RAST.CDS.1173 or ERR1022354.contigs.RAST.CDS.2010 or ERR1022354.contigs.RAST.CDS.771) or (ERR1022354.contigs.RAST.CDS.2460 or ERR1022354.contigs.RAST.CDS.352 or ERR1022354.contigs.RAST.CDS.773 or ERR1022354.contigs.RAST.CDS.2008 or ERR1022354.contigs.RAST.CDS.1175) or (ERR1022354.contigs.RAST.CDS.351 or ERR1022354.contigs.RAST.CDS.1174 or ERR1022354.contigs.RAST.CDS.2009 or ERR1022354.contigs.RAST.CDS.2459 or ERR1022354.contigs.RAST.CDS.772) or (ERR1022354.contigs.RAST.CDS.1177 or ERR1022354.contigs.RAST.CDS.2463 or ERR1022354.contigs.RAST.CDS.775 or ERR1022354.contigs.RAST.CDS.2011 or ERR1022354.contigs.RAST.CDS.354)